Gut microbiome atlas model msp_1850: Reactions with no subsystem (part 2 of 2)
Organism: unclassified Ruminococcaceae (metagenomic species pangenome msp_1850)
229 reactions.

111. thiazole phosphate synthesis (xylulose 5-phosphate), yeast-specific (rxn09631)
   Glycine + H+ + L-Cysteine + D-Xylulose5-phosphate + O-Acetyl-L-homoserine => 3 H2O + CO2 + NH3 + Pyruvate + Acetate + GABA + 4-Methyl-5--2-phosphoethyl-thiazole  (cytosol)

112. Chloride:hydrogen-peroxide oxidoreductase (rxn05762), EC 1.11.1.10
   H2O2 + 2 Cl- + 2 RH <=> 2 H2O + 2 RCl  (cytosol)

113. chloride:hydrogen-peroxide oxidoreductase (rxn13963), EC 1.11.1.10
   H2O2 + Cl- + RH <=> 2 H2O + RCl  (cytosol)

114. rxn05778, EC 1.4.1.1, 1.4.1.2, 1.4.1.3, 1.4.1.4, 1.4.1.5, 1.4.1.7, 1.4.1.8, 1.4.1.9, 1.4.1.10, 1.4.1.12, 1.4.1.15, 1.4.1.19, 1.4.1.20
   NADH + NH3 + 2-Oxo acid => H2O + NAD + alpha-Amino acid  (cytosol)

115. rxn05779, EC 1.4.1.1, 1.4.1.2, 1.4.1.3, 1.4.1.4, 1.4.1.5, 1.4.1.7, 1.4.1.8, 1.4.1.9, 1.4.1.10, 1.4.1.12, 1.4.1.15, 1.4.1.19, 1.4.1.20
   NADPH + NH3 + 2-Oxo acid => H2O + NADP + alpha-Amino acid  (cytosol)

116. Secondary_alcohol:NAD+ oxidoreductase (rxn05872), EC 1.1.1.1
   NADH + H+ + Ketone => NAD + Secondary alcohol  (cytosol)

117. primary_alcohol:NADP+ oxidoreductase (rxn05873), EC 1.1.1.2, 1.1.1.71
   NADPH + H+ + RCHO => NADP + 1-Alcohol  (cytosol)

118. L-Histidinal:NAD+ oxidoreductase (rxn05934), EC 1.1.1.23
   2 NADH + H+ + L-Histidine => H2O + 2 NAD + L-Histidinal  (cytosol)

119. 2-Lysophosphatidylcholine acylhydrolase (rxn05962), EC 3.1.1.5
   2 H2O + Lecithin => 2 Carboxylic acid + 2 H+ + Glycerophosphocholine  (cytosol)

120. NADH:ubiquinone oxidoreductase (rxn06108), EC 1.6.5.3
   NADH + H+ + Q => NAD + QH2  (cytosol)

121. ATP:N-acyl-D-mannosamine 6-phosphotransferase (rxn06206), EC 2.7.1.60
   ATP + N-Acyl-D-mannosamine => ADP + N-Acyl-D-mannosamine 6-phosphate  (cytosol)

122. alpha-L-fucoside fucohydrolase (rxn06328), EC 3.2.1.51
   H2O + alpha-L-Fucoside => Alcohol + L-Fucose  (cytosol)

123. 5,10-Methylenetetrahydrofolate:tRNA-UpsiC (rxn06459), EC 2.1.1.74
   5-10-Methylenetetrahydrofolate + FADH2 + tRNA UpsiC => FAD + Tetrahydrofolate + tRNA TpsiC  (cytosol)

124. tRNA-guanine:queuine tRNA-ribosyltransferase (rxn06485), EC 2.4.2.29
   Base Q + tRNA guanine => H+ + Guanine + tRNA queuine  (cytosol)

125. 2'-Deoxyribonucleoside diphosphate:oxidized-thioredoxin (rxn06641), EC 1.17.4.1
   trdrd + Ribonucleoside diphosphate => H2O + 2'-Deoxyribonucleoside diphosphate + trdox  (cytosol)

126. 2'-Deoxyribonucleoside triphosphate:oxydized-thioredoxin (rxn06648), EC 1.17.4.2
   Ribonucleoside triphosphate + trdrd => H2O + 2'-Deoxyribonucleoside triphosphate + trdox  (cytosol)

127. biotin-carboxyl-carrier-protein:carbon-dioxide ligase (ADP-forming) (rxn06672), EC 6.3.4.14
   ATP + H2CO3 + Holo-[carboxylase] <=> ADP + Phosphate + H+ + Carboxybiotin-carboxyl-carrier protein  (cytosol)

128. Digalactosyl-diacylglycerol galactohydrolase (rxn06701), EC 3.2.1.22
   H2O + DGDG => Galactose + MGDG  (cytosol)

129. Biotin:apo-[acetyl-CoA:carbondioxide ligase (ADP-forming)] ligase (rxn06726), EC 6.3.4.15
   ATP + H+ + BIOT + Apo-[acetyl-CoA carboxylase] => PPi + AMP + Holo-[acetyl-CoA carboxylase]  (cytosol)

130. D-Galactosyl-N-acetyl-D-galactosaminyl-(N-acetylneuraminyl)-D- (rxn06751), EC 3.2.1.23
   H2O + GM1 => Galactose + GM2  (cytosol)

131. Formate acetyltransferase-glycine (rxn06768), EC 1.97.1.4
   S-Adenosyl-L-methionine + Dihydroflavodoxin + [Formate C-acetyltransferase]-glycine <=> L-Methionine + 5'-Deoxyadenosine + Flavodoxin semiquinone + [Formate C-acetyltransferase]-glycin-2-yl radical  (cytosol)

132. Cyanoglycoside glucohydrolase (rxn06823), EC 3.2.1.21
   H2O + Cyanoglycoside => D-Glucose + Cyanohydrin  (cytosol)

133. UDP-glucose:1,2-diacyl-3-O-(alpha-D-glucopyranosyl)-sn-glycerol (rxn06869), EC 2.4.1.208
   UDP-glucose + 1,2-Diacyl-3-O-(alpha-D-glucopyranosyl)-sn-glycerol <=> UDP + Glcalpha1->2Glcalpha1->3acyl2Gro  (cytosol)

134. rxn06889, EC 1.1.1.1
   cis-3-Chloro-2-propene-1-ol => 2 H+ + cis-3-Chloroallyl aldehyde  (cytosol)

135. rubredoxin:superoxide oxidoreductase (rxn06958), EC 1.15.1.2
   2 H+ + O2- + Reduced rubredoxin <=> H2O2 + Oxidized rubredoxin  (cytosol)

136. rxn07056, EC 3.5.1.1, 3.5.1.2, 3.5.1.3, 3.5.1.4, 3.5.1.5, 3.5.1.6, 3.5.1.12, 3.5.1.19, 3.5.1.20, 3.5.1.29, 3.5.1.30, 3.5.1.35, 3.5.1.38, 3.5.1.42, 3.5.1.43, 3.5.1.44
   H2O + Amide => NH3 + Carboxylic acid  (cytosol)

137. 3-oxoacyl-[acyl-carrier-protein] reductase (n-C12:1) (rxn07987), EC 1.1.1.100
   NADPH + H+ + 3-oxo-cis-dodec-5-enoyl-[acyl-carrier protein] => NADP + (R)-3-hydroxy-cis-dodec-5-enoyl-[acyl-carrier protein]  (cytosol)

138. 3-oxoacyl-[acyl-carrier-protein] reductase (n-C14:1) (rxn07989), EC 1.1.1.100
   NADPH + H+ + 3-oxo-cis-myristol-7-eoyl-[acyl-carrier protein] => NADP + (R)-3-hydroxy-cis-myristol-7-eoyl-[acyl-carrier protein]  (cytosol)

139. 3-oxoacyl-[acyl-carrier-protein] reductase (n-C16:1) (rxn07991), EC 1.1.1.100
   NADPH + H+ + 3-oxo-cis-palm-9-eoyl-[acyl-carrier protein] => NADP + (R)-3-hydroxy-cis-palm-9-eoyl-[acyl-carrier protein]  (cytosol)

140. 3-oxoacyl-[acyl-carrier-protein] reductase (n-C18:0) (rxn07992), EC 1.1.1.100
   NADPH + H+ + 3-Oxooctadecanoyl-[acyl-carrier protein] => NADP + R-3-Hydroxyoctadecanoyl-acyl-carrierprotein-  (cytosol)

141. 3-oxoacyl-[acyl-carrier-protein] reductase (n-C18:1) (rxn07993), EC 1.1.1.100
   NADPH + H+ + 3-oxo-cis-vacc-11-enoyl-[acyl-carrier protein] => NADP + (R)-3-hydroxy-cis-vacc-11-enoyl-[acyl-carrier protein]  (cytosol)

142. 3-oxoacyl-[acyl-carrier-protein] reductase (n-C4:0) (rxn07994), EC 1.1.1.100
   NADPH + H+ + Acetoacetyl-ACP => NADP + (R)-3-Hydroxyacyl-[acyl-carrier protein]  (cytosol)

143. diacylglycerol kinase (n-C12:0) (rxn08294), EC 2.7.1.107
   ATP + 1,2-Diacyl-sn-glycerol didodecanoyl => ADP + 1,2-didodecanoyl-sn-glycerol 3-phosphate  (cytosol)

144. diacylglycerol kinase (n-C14:0) (rxn08295), EC 2.7.1.107
   ATP + 1,2-Diacyl-sn-glycerol ditetradecanoyl => ADP + 1,2-ditetradecanoyl-sn-glycerol 3-phosphate  (cytosol)

145. diacylglycerol kinase (n-C14:1) (rxn08296), EC 2.7.1.107
   ATP + 1,2-Diacyl-sn-glycerol ditetradec-7-enoyl => ADP + 1,2-ditetradec-7-enoyl-sn-glycerol 3-phosphate  (cytosol)

146. diacylglycerol kinase (n-C16:0) (rxn08297), EC 2.7.1.107
   ATP + 1,2-Diacyl-sn-glycerol dihexadecanoyl => ADP + 1,2-dihexadecanoyl-sn-glycerol 3-phosphate  (cytosol)

147. diacylglycerol kinase (n-C16:1) (rxn08298), EC 2.7.1.107
   ATP + 1,2-Diacyl-sn-glycerol dihexadec-9-enoyl => ADP + 1,2-dihexadec-9-enoyl-sn-glycerol 3-phosphate  (cytosol)

148. diacylglycerol kinase (n-C18:0) (rxn08299), EC 2.7.1.107
   ATP + 1,2-Diacyl-sn-glycerol dioctadecanoyl => ADP + 1,2-dioctadecanoyl-sn-glycerol 3-phosphate  (cytosol)

149. diacylglycerol kinase (n-C18:1) (rxn08300), EC 2.7.1.107
   ATP + 1,2-Diacyl-sn-glycerol dioctadec-11-enoyl => ADP + 1,2-dioctadec-11-enoyl-sn-glycerol 3-phosphate  (cytosol)

150. Glycerophosphodiester phosphodiesterase (Glycerophosphoserine) (rxn08668), EC 3.1.4.46
   H2O + Glycerophosphoserine => L-Serine + Glycerol-3-phosphate  (cytosol)

151. Lysophospholipase L1 (2-acylglycerophosphotidate, n-C12:0) (periplasm) (rxn08796), EC 3.1.1.5
   H2O + 1-dodecanoyl-sn-glycerol 3-phosphate => H+ + Glycerol-3-phosphate + ddca  (cytosol)

152. Lysophospholipase L1 (2-acylglycerophosphotidate, n-C14:0) (periplasm) (rxn08797), EC 3.1.1.5
   H2O + 1-tetradecanoyl-sn-glycerol 3-phosphate => H+ + Glycerol-3-phosphate + Myristic acid  (cytosol)

153. Lysophospholipase L1 (2-acylglycerophosphotidate, n-C14:1) (periplasm) (rxn08798), EC 3.1.1.5
   H2O + 1-tetradec-7-enoyl-sn-glycerol 3-phosphate => H+ + Glycerol-3-phosphate + tetradecenoate  (cytosol)

154. Lysophospholipase L1 (2-acylglycerophosphotidate, n-C16:0) (periplasm) (rxn08799), EC 3.1.1.5
   H2O + 1-hexadecanoyl-sn-glycerol 3-phosphate => H+ + Glycerol-3-phosphate + Palmitate  (cytosol)

155. Lysophospholipase L1 (2-acylglycerophosphotidate, n-C16:1) (periplasm) (rxn08800), EC 3.1.1.5
   H2O + 1-hexadec-9-enoyl-sn-glycerol 3-phosphate => H+ + Glycerol-3-phosphate + hexadecenoate  (cytosol)

156. Lysophospholipase L1 (2-acylglycerophosphotidate, n-C18:0) (periplasm) (rxn08801), EC 3.1.1.5
   H2O + 1-octadecanoyl-sn-glycerol 3-phosphate => H+ + Glycerol-3-phosphate + ocdca  (cytosol)

157. Lysophospholipase L1 (2-acylglycerophosphotidate, n-C18:1) (periplasm) (rxn08802), EC 3.1.1.5
   H2O + 1-octadec-11-enoyl-sn-glycerol 3-phosphate => H+ + Glycerol-3-phosphate + octadecenoate  (cytosol)

158. Lysophospholipase L1 (2-acylglycerophosphoethanolamine, n-C12:0) (periplasm) (rxn08803), EC 3.1.1.5
   H2O + 1-Acyl-sn-glycero-3-phosphoethanolamine dodecanoyl => H+ + Glycerophosphoethanolamine + ddca  (cytosol)

159. Lysophospholipase L1 (2-acylglycerophosphoethanolamine, n-C14:0) (periplasm) (rxn08804), EC 3.1.1.5
   H2O + 1-Acyl-sn-glycero-3-phosphoethanolamine tetradecanoyl => H+ + Glycerophosphoethanolamine + Myristic acid  (cytosol)

160. Lysophospholipase L1 (2-acylglycerophosphoethanolamine, n-C14:1) (periplasm) (rxn08805), EC 3.1.1.5
   H2O + 1-Acyl-sn-glycero-3-phosphoethanolamine tetradec-7-enoyl => H+ + Glycerophosphoethanolamine + tetradecenoate  (cytosol)

161. Lysophospholipase L1 (2-acylglycerophosphoethanolamine, n-C16:0) (periplasm) (rxn08806), EC 3.1.1.5
   H2O + 1-Acyl-sn-glycero-3-phosphoethanolamine hexadecanoyl => H+ + Palmitate + Glycerophosphoethanolamine  (cytosol)

162. Lysophospholipase L1 (2-acylglycerophosphoethanolamine, n-C16:1) (periplasm) (rxn08807), EC 3.1.1.5
   H2O + 1-Acyl-sn-glycero-3-phosphoethanolamine hexadec-9-enoyl => H+ + Glycerophosphoethanolamine + hexadecenoate  (cytosol)

163. Lysophospholipase L1 (2-acylglycerophosphoethanolamine, n-C18:0) (periplasm) (rxn08808), EC 3.1.1.5
   H2O + H+ + L-2-Lysophosphatidylethanolamine => Glycerophosphoethanolamine + ocdca  (cytosol)

164. Lysophospholipase L1 (2-acylglycerophosphoethanolamine, n-C18:1) (periplasm) (rxn08809), EC 3.1.1.5
   H2O + L-2-Lysophosphatidylethanolamine => H+ + Glycerophosphoethanolamine + octadecenoate  (cytosol)

165. Lysophospholipase L1 (2-acylglycerophosphoglycerol, n-C12:0) (periplasm) (rxn08810), EC 3.1.1.5
   H2O + 1-Acyl-sn-glycero-3-phosphoglycerol dodecanoyl => H+ + ddca + Glycerophosphoglycerol  (cytosol)

166. Glycerophosphodiester phosphodiesterase (Glycerophosphoglycerol) (rxn08669), EC 3.1.4.46
   H2O + Glycerophosphoglycerol => Glycerol-3-phosphate + Glycerol  (cytosol)

167. Lysophospholipase L1 (2-acylglycerophosphoglycerol, n-C14:0) (periplasm) (rxn08811), EC 3.1.1.5
   H2O + 1-Acyl-sn-glycero-3-phosphoglycerol tetradecanoyl => H+ + Glycerophosphoglycerol + Myristic acid  (cytosol)

168. Lysophospholipase L1 (2-acylglycerophosphoglycerol, n-C14:1) (periplasm) (rxn08812), EC 3.1.1.5
   H2O + 1-Acyl-sn-glycero-3-phosphoglycerol tetradec-7-enoyl => H+ + Glycerophosphoglycerol + tetradecenoate  (cytosol)

169. Lysophospholipase L1 (2-acylglycerophosphoglycerol, n-C16:0) (periplasm) (rxn08813), EC 3.1.1.5
   H2O + 1-Acyl-sn-glycero-3-phosphoglycerol hexadecanoyl => H+ + Palmitate + Glycerophosphoglycerol  (cytosol)

170. Lysophospholipase L1 (2-acylglycerophosphoglycerol, n-C16:1) (periplasm) (rxn08814), EC 3.1.1.5
   H2O + 1-Acyl-sn-glycero-3-phosphoglycerol hexadec-9-enoyl => H+ + Glycerophosphoglycerol + hexadecenoate  (cytosol)

171. Lysophospholipase L1 (2-acylglycerophosphoglycerol, n-C18:0) (periplasm) (rxn08815), EC 3.1.1.5
   H2O + 1-Acyl-sn-glycero-3-phosphoglycerol octadecanoyl => H+ + ocdca + Glycerophosphoglycerol  (cytosol)

172. Lysophospholipase L1 (2-acylglycerophosphoglycerol, n-C18:1) (periplasm) (rxn08816), EC 3.1.1.5
   H2O + 1-Acyl-sn-glycero-3-phosphoglycerol octadec-11-enoyl => H+ + Glycerophosphoglycerol + octadecenoate  (cytosol)

173. Lysophospholipase L2 (2-acylglycerophosphotidate, n-C12:0) (rxn08817), EC 3.1.1.5
   H2O + 2-dodecanoyl-sn-glycerol 3-phosphate => H+ + Glycerol-3-phosphate + ddca  (cytosol)

174. Lysophospholipase L2 (2-acylglycerophosphotidate, n-C14:0) (rxn08818), EC 3.1.1.5
   H2O + 2-tetradecanoyl-sn-glycerol 3-phosphate => H+ + Glycerol-3-phosphate + Myristic acid  (cytosol)

175. Lysophospholipase L2 (2-acylglycerophosphotidate, n-C14:1) (rxn08819), EC 3.1.1.5
   H2O + 2-tetradec-7-enoyl-sn-glycerol 3-phosphate => H+ + Glycerol-3-phosphate + tetradecenoate  (cytosol)

176. Lysophospholipase L2 (2-acylglycerophosphotidate, n-C16:0) (rxn08820), EC 3.1.1.5
   H2O + 2-hexadecanoyl-sn-glycerol 3-phosphate => H+ + Glycerol-3-phosphate + Palmitate  (cytosol)

177. Lysophospholipase L2 (2-acylglycerophosphotidate, n-C16:1) (rxn08821), EC 3.1.1.5
   H2O + 2-hexadec-9-enoyl-sn-glycerol 3-phosphate => H+ + Glycerol-3-phosphate + hexadecenoate  (cytosol)

178. Lysophospholipase L2 (2-acylglycerophosphotidate, n-C18:0) (rxn08822), EC 3.1.1.5
   H2O + 2-octadecanoyl-sn-glycerol 3-phosphate => H+ + Glycerol-3-phosphate + ocdca  (cytosol)

179. Lysophospholipase L2 (2-acylglycerophosphotidate, n-C18:1) (rxn08823), EC 3.1.1.5
   H2O + 2-octadec-11-enoyl-sn-glycerol 3-phosphate => H+ + Glycerol-3-phosphate + octadecenoate  (cytosol)

180. Lysophospholipase L2 (2-acylglycerophosphoethanolamine, n-C12:0) (rxn08838), EC 3.1.1.5
   H2O + 2-Acyl-sn-glycero-3-phosphoethanolamine dodecanoyl => H+ + Glycerophosphoethanolamine + ddca  (cytosol)

181. Lysophospholipase L2 (2-acylglycerophosphoethanolamine, n-C14:0) (rxn08839), EC 3.1.1.5
   H2O + 2-Acyl-sn-glycero-3-phosphoethanolamine tetradecanoyl => H+ + Glycerophosphoethanolamine + Myristic acid  (cytosol)

182. Lysophospholipase L2 (2-acylglycerophosphoethanolamine, n-C14:1) (rxn08840), EC 3.1.1.5
   H2O + 2-Acyl-sn-glycero-3-phosphoethanolamine tetradec-7-enoyl => H+ + Glycerophosphoethanolamine + tetradecenoate  (cytosol)

183. Lysophospholipase L2 (2-acylglycerophosphoethanolamine, n-C16:0) (rxn08841), EC 3.1.1.5
   H2O + 2-Acyl-sn-glycero-3-phosphoethanolamine (n-C16:0) => H+ + Palmitate + Glycerophosphoethanolamine  (cytosol)

184. Lysophospholipase L2 (2-acylglycerophosphoethanolamine, n-C16:1) (rxn08842), EC 3.1.1.5
   H2O + 2-Acyl-sn-glycero-3-phosphoethanolamine hexadec-9-enoyl => H+ + Glycerophosphoethanolamine + hexadecenoate  (cytosol)

185. Lysophospholipase L2 (2-acylglycerophosphoethanolamine, n-C18:0) (rxn08843), EC 3.1.1.5
   H2O + 2-Acyl-sn-glycero-3-phosphoethanolamine (n-C18:0) => H+ + Glycerophosphoethanolamine + ocdca  (cytosol)

186. Lysophospholipase L2 (2-acylglycerophosphoethanolamine, n-C18:1) (rxn08844), EC 3.1.1.5
   H2O + 2-Acyl-sn-glycero-3-phosphoethanolamine octadec-11-enoyl => H+ + Glycerophosphoethanolamine + octadecenoate  (cytosol)

187. Lysophospholipase L2 (2-acylglycerophosphoglycerol, n-C12:0) (rxn08845), EC 3.1.1.5
   H2O + 2-Acyl-sn-glycero-3-phosphoglycerol dodecanoyl => H+ + ddca + Glycerophosphoglycerol  (cytosol)

188. Lysophospholipase L2 (2-acylglycerophosphoglycerol, n-C14:0) (rxn08846), EC 3.1.1.5
   H2O + 2-Acyl-sn-glycero-3-phosphoglycerol tetradecanoyl => H+ + Glycerophosphoglycerol + Myristic acid  (cytosol)

189. Lysophospholipase L2 (2-acylglycerophosphoglycerol, n-C14:1) (rxn08847), EC 3.1.1.5
   H2O + 2-Acyl-sn-glycero-3-phosphoglycerol tetradec-7-enoyl => H+ + Glycerophosphoglycerol + tetradecenoate  (cytosol)

190. Lysophospholipase L2 (2-acylglycerophosphoglycerol, n-C16:0) (rxn08848), EC 3.1.1.5
   H2O + 2-Acyl-sn-glycero-3-phosphoglycerol hexadecanoyl => H+ + Palmitate + Glycerophosphoglycerol  (cytosol)

191. Lysophospholipase L2 (2-acylglycerophosphoglycerol, n-C16:1) (rxn08849), EC 3.1.1.5
   H2O + 2-Acyl-sn-glycero-3-phosphoglycerol hexadec-9-enoyl => H+ + Glycerophosphoglycerol + hexadecenoate  (cytosol)

192. Lysophospholipase L2 (2-acylglycerophosphoglycerol, n-C18:0) (rxn08850), EC 3.1.1.5
   H2O + 2-Acyl-sn-glycero-3-phosphoglycerol octadecanoyl => H+ + ocdca + Glycerophosphoglycerol  (cytosol)

193. Lysophospholipase L2 (2-acylglycerophosphoglycerol, n-C18:1) (rxn08851), EC 3.1.1.5
   H2O + 2-Acyl-sn-glycero-3-phosphoglycerol octadec-11-enoyl => H+ + Glycerophosphoglycerol + octadecenoate  (cytosol)

194. Lysyl-tRNA synthetase (rxn08857), EC 6.1.1.6
   ATP + L-Lysine + H+ + tRNA(Lys) => PPi + AMP + L-Lysine-tRNA (Lys)  (cytosol)

195. murein L,D-carboxypeptidase (murein5px4p) (periplasm) (rxn08926), EC 3.4.17.13
   H2O + two disacharide linked murein units, pentapeptide crosslinked tetrapeptide (A2pm->D-ala) (middle of chain) <=> Ala-Ala + two disacharide linked murein units, tripeptide crosslinked tetrapeptide (A2pm->D-ala) (middle of chain)  (cytosol)

196. murein L,D-carboxypeptidase (murein5p5p) (periplasm) (rxn08928), EC 3.4.17.13
   H2O + two linked disacharide pentapeptide murein units (uncrosslinked, middle of chain) <=> Ala-Ala + two linked disacharide pentapeptide and tripeptide murein units (uncrosslinked, middle of chain)  (cytosol)

197. polyphosphate kinase (rxn09176), EC 2.7.4.1
   ATP + Phosphate + H+ <=> ADP + PPi  (cytosol)

198. L-sorbitol dehydrogenase (L-sorbose-producing) (rxn09395), EC 1.1.1.14
   NADH + H+ + L-Sorbose => NAD + D-Gulitol  (cytosol)

199. 1,4-alpha-glucan branching enzyme (rxn09399), EC 2.4.1.18
   Amylose <=> Glycogen  (cytosol)

200. cpd00155 phosphorylase (rxn05740), EC 2.4.1.1
   Phosphate + H+ + Glycogen <=> Glucose-1-phosphate + glycogen(n-1)  (cytosol)

201. glycogen phosphorylase (rxn10363), EC 2.4.1.1
   Phosphate + H+ + branching glycogen <=> Glucose-1-phosphate + glycogen(n-1)branch  (cytosol)

202. glycogen synthase (ADPGlc) (rxn08615), EC 2.4.1.21
   ADPglucose + glycogen(n-1) <=> ADP + Glycogen  (cytosol)

203. 1,4-alpha-glucan branching enzyme (glycogen -> bglycogen) (rxn08605), EC 2.4.1.18
   Glycogen <=> branching glycogen  (cytosol)

204. glycogen synthase (UDPGlc) (rxn09398), EC 2.4.1.11
   UDP-glucose + glycogen(n-1) <=> UDP + Glycogen  (cytosol)

205. glutamate-5-semialdehyde dehydrogenase (rxn09412), EC 1.2.1.41
   NADH + L-Glutamyl 5-phosphate <=> NAD + Phosphate + L-Glutamate5-semialdehyde  (cytosol)

206. 4-amino-5-hydroxymethyl-2-methylpyrimidine synthetase (rxn09633)
   AIR => Phosphate + Glycolaldehyde + Toxopyrimidine  (cytosol)

207. dihydroxy-acid dehydratase (2,3-dihydroxy-3-methylpentanoate) (rxn09889), EC 4.2.1.9
   2,3-Dihydroxy-3-methylvalerate => H2O + (R)-2-Oxo-3-methylpentanoate  (cytosol)

208. alpha-amylase (rxn09952), EC 3.2.1.1
   Starch <=> Dextrin  (cytosol)

209. alpha-N-arabinofuranosidase (rxn09988), EC 3.2.1.55
   2 H2O + Arabinan <=> 3 L-Arabinose  (cytosol)

210. xylan 1,4-beta-xylosidase (rxn09995), EC 3.2.1.37
   H2O + 1,4-beta-D-Xylan <=> Xylose  (cytosol)

211. NAD kinase (GTP) (rxn10056), EC 2.7.1.23
   NAD + GTP => NADP + GDP  (cytosol)

212. NAD kinase (dGTP) (rxn10058), EC 2.7.1.23
   NAD + dGTP => NADP + dGDP  (cytosol)

213. NAD kinase (dTTP) (rxn10060), EC 2.7.1.23
   NAD + TTP => NADP + dTDP  (cytosol)

214. isoheptadecanoyl-Diacylglycerol kinase (rxn10253), EC 2.7.1.107
   ATP + 1,2-Diisoheptadecanoyl-sn-glycerol => ADP + 1,2-diisoheptadecanoyl-sn-glycerol 3-phosphate  (cytosol)

215. anteisoheptadecanoyl-Diacylglycerol kinase (rxn10254), EC 2.7.1.107
   ATP + 1,2-Dianteisoheptadecanoyl-sn-glycerol => ADP + 1,2-dianteisoheptadecanoyl-sn-glycerol 3-phosphate  (cytosol)

216. isotetradecanoyl-Diacylglycerol kinase (rxn10255), EC 2.7.1.107
   ATP + 1,2-Diisotetradecanoyl-sn-glycerol => ADP + 1,2-diisotetradecanoyl-sn-glycerol 3-phosphate  (cytosol)

217. isopentadecanoyl-Diacylglycerol kinase (rxn10256), EC 2.7.1.107
   ATP + 1,2-Diisopentadecanoyl-sn-glycerol => ADP + 1,2-diisopentadecanoyl-sn-glycerol 3-phosphate  (cytosol)

218. anteisopentadecanoyl-Diacylglycerol kinase (rxn10257), EC 2.7.1.107
   ATP + 1,2-Dianteisopentadecanoyl-sn-glycerol => ADP + 1,2-dianteisopentadecanoyl-sn-glycerol 3-phosphate  (cytosol)

219. isohexadecanoyl-Diacylglycerol kinase (rxn10258), EC 2.7.1.107
   ATP + 1,2-Diisohexadecanoyl-sn-glycerol => ADP + 1,2-diisohexadecanoyl-sn-glycerol 3-phosphate  (cytosol)

220. ferrochelatase (rxn12218)
   Fe2+ + Protoporphyrin <=> Heme + 2 H+  (cytosol)

221. adenine phosphoribosyltransferase (rxn12778), EC 2.4.2.7
   PPi + AICAR <=> PRPP + C04051  (cytosol)

222. 3-Hydroxybutyryl-CoA-hydratase (rxn13420)
   H2O + Crotonyl-CoA <=> 3-Hydroxybutyryl-CoA  (cytosol)

223. 3-Hydroxybutyryl-CoA-reductase (rxn13421)
   NAD + 3-Hydroxybutyryl-CoA <=> NADH + H+ + Acetoacetyl-CoA  (cytosol)

224. ferredoxin-NADP reductase (rxn13705), EC 1.18.1.2
   NADP + H+ + ferrodoxin (reduced form 4:2) <=> NADPH + ferrodoxin (oxidized form 4:2)  (cytosol)

225. proline oxidase (rxn13741), EC 1.5.1.2
   L-Proline + Ubiquinone-8 => H+ + 1-Pyrroline-5-carboxylate + Ubiquinol-8  (cytosol)

226. Spermidine dehydrogenase (rxn13906)
   4-Aminobutanal + 1,3-Propanediamine + FADH2 => H2O + FAD + Spermidine  (cytosol)

227. Peptidoglycan subunit synthesis (rxn13936)
   2 Undecaprenyl-diphospho-N-acetylmuramoyl--N-acetylglucosamine-L-ala-D-glu-meso-2-6-diaminopimeloyl-D-ala-D-ala => 2 H+ + 2 Bactoprenyl diphosphate + two linked disacharide pentapeptide murein units (uncrosslinked, middle of chain)  (cytosol)

228. Alditol:NAD+ 1-oxidoreductase (rxn06252), EC 1.1.1.21
   NADH + H+ + Aldose => NAD + Alditol  (cytosol)

229. Alditol:NADP+ 1-oxidoreductase (rxn06253), EC 1.1.1.21
   NADP + Alditol <=> NADPH + H+ + Aldose  (cytosol)